Organism: Kluyvera georgiana ATCC 51603. Proteins placed by automatic annotation (unreviewed entries).

Sub-pathway: D-glyceraldehyde 3-phosphate and acetaldehyde from 2-deoxy-alpha-D-ribose 1-phosphate
Step 2 of 2: deoxyribose-phosphate aldolase (EC 4.1.2.4). Genes: deoC (M989_03384, A0A1B7JPX3)
  2-deoxy-D-ribose 5-phosphate = D-glyceraldehyde 3-phosphate + acetaldehyde [RHEA:12821]

Pathway: 2-deoxy-D-ribose 1-phosphate degradation (carbohydrate degradation) in Kluyvera georgiana ATCC 51603.
